Organism: Geodermatophilus nigrescens. Proteins placed by automatic annotation (unreviewed entries).

Sub-pathway: L-seryl-tRNA(Sec) from L-serine and tRNA(Sec)
Step 1 of 1: serine--tRNA ligase (EC 6.1.1.11). Genes: serS (SAMN05444351_0111, A0A1M5CVJ3)
  tRNA(Ser) + L-serine + ATP = L-seryl-tRNA(Ser) + AMP + diphosphate + H(+) [RHEA:12292]
  tRNA(Sec) + L-serine + ATP = L-seryl-tRNA(Sec) + AMP + diphosphate + H(+) [RHEA:42580]

Sub-pathway: selenocysteinyl-tRNA(Sec) from L-seryl-tRNA(Sec) (bacterial route)
Step 1 of 1: L-seryl-tRNA(Sec) selenium transferase (EC 2.9.1.1). Genes: selA (SAMN05444351_1289, A0A1M5FL67)
  L-seryl-tRNA(Sec) + selenophosphate + H(+) = L-selenocysteinyl-tRNA(Sec) + phosphate [RHEA:22728]

Pathway: selenocysteinyl-tRNA(Sec) biosynthesis (aminoacyl-trna biosynthesis) in Geodermatophilus nigrescens.
